Organism: Runella slithyformis DSM 19594. Proteins placed by automatic annotation (unreviewed entries).

Sub-pathway: IMP from 5-formamido-1-(5-phospho-D-ribosyl)imidazole-4-carboxamide
Step 1 of 1: IMP cyclohydrolase (EC 3.5.4.10); phosphoribosylaminoimidazolecarboxamide formyltransferase (EC 2.1.2.3). Genes: purH (Runsl_1475, A0A7U3ZIM9)
  IMP + H2O = 5-formamido-1-(5-phospho-D-ribosyl)imidazole-4-carboxamide [RHEA:18445]
  (6R)-10-formyltetrahydrofolate + 5-amino-1-(5-phospho-beta-D-ribosyl)imidazole-4-carboxamide = 5-formamido-1-(5-phospho-D-ribosyl)imidazole-4-carboxamide + (6S)-5,6,7,8-tetrahydrofolate [RHEA:22192]

Sub-pathway: N(1)-(5-phospho-D-ribosyl)glycinamide from 5-phospho-alpha-D-ribose 1-diphosphate
Step 2 of 2: phosphoribosylamine--glycine ligase (EC 6.3.4.13). Genes: purD (Runsl_3047, A0A7U3ZLL4)
  5-phospho-beta-D-ribosylamine + glycine + ATP = N(1)-(5-phospho-beta-D-ribosyl)glycinamide + ADP + phosphate + H(+) [RHEA:17453]

Sub-pathway: N(2)-formyl-N(1)-(5-phospho-D-ribosyl)glycinamide from N(1)-(5-phospho-D-ribosyl)glycinamide (10-formyl THF route)
Step 1 of 1: phosphoribosylglycinamide formyltransferase 1 (EC 2.1.2.2). Genes: purN (Runsl_2334, A0A7U3ZKB2)
  N(1)-(5-phospho-beta-D-ribosyl)glycinamide + (6R)-10-formyltetrahydrofolate = N(2)-formyl-N(1)-(5-phospho-beta-D-ribosyl)glycinamide + (6S)-5,6,7,8-tetrahydrofolate + H(+) [RHEA:15053]

Sub-pathway: 5-amino-1-(5-phospho-D-ribosyl)imidazole from N(2)-formyl-N(1)-(5-phospho-D-ribosyl)glycinamide
Step 1 of 2: phosphoribosylformylglycinamidine synthase (EC 6.3.5.3). Genes: purS (Runsl_3787, A0A7U3ZMW2), purL (Runsl_4390, A0A7U3ZP04)
  N(2)-formyl-N(1)-(5-phospho-beta-D-ribosyl)glycinamide + L-glutamine + ATP + H2O = 2-formamido-N(1)-(5-O-phospho-beta-D-ribosyl)acetamidine + L-glutamate + ADP + phosphate + H(+) [RHEA:17129]
Step 1 of 2: phosphoribosylformylglycinamidine synthase (EC 6.3.5.3); glutaminase (EC 3.5.1.2). Genes: purQ (Runsl_0710, A0A7U3ZHC5)
  N(2)-formyl-N(1)-(5-phospho-beta-D-ribosyl)glycinamide + L-glutamine + ATP + H2O = 2-formamido-N(1)-(5-O-phospho-beta-D-ribosyl)acetamidine + L-glutamate + ADP + phosphate + H(+) [RHEA:17129]
  L-glutamine + H2O = L-glutamate + NH4(+) [RHEA:15889]
Step 2 of 2: phosphoribosylformylglycinamidine cyclo-ligase (EC 6.3.3.1). Genes: Runsl_1125 (A0A7U3ZHY5)
  2-formamido-N(1)-(5-O-phospho-beta-D-ribosyl)acetamidine + ATP = 5-amino-1-(5-phospho-beta-D-ribosyl)imidazole + ADP + phosphate + H(+) [RHEA:23032]

Sub-pathway: 5-amino-1-(5-phospho-D-ribosyl)imidazole-4-carboxylate from 5-amino-1-(5-phospho-D-ribosyl)imidazole (N5-CAIR route)
Step 1 of 2: 5-(carboxyamino)imidazole ribonucleotide synthase (EC 6.3.4.18). Genes: purK (Runsl_3716, A0A7U3ZMS9)
  5-amino-1-(5-phospho-beta-D-ribosyl)imidazole + hydrogencarbonate + ATP = 5-carboxyamino-1-(5-phospho-D-ribosyl)imidazole + ADP + phosphate + 2 H(+) [RHEA:19317]
Step 2 of 2: 5-(carboxyamino)imidazole ribonucleotide mutase (EC 5.4.99.18). Genes: purE (Runsl_5445, A0A7U3ZR01)
  5-carboxyamino-1-(5-phospho-D-ribosyl)imidazole + H(+) = 5-amino-1-(5-phospho-D-ribosyl)imidazole-4-carboxylate [RHEA:13193]

Sub-pathway: 5-amino-1-(5-phospho-D-ribosyl)imidazole-4-carboxamide from 5-amino-1-(5-phospho-D-ribosyl)imidazole-4-carboxylate
Step 1 of 2: phosphoribosylaminoimidazolesuccinocarboxamide synthase (EC 6.3.2.6). Genes: purC (Runsl_4383, A0A7U3ZNZ6)
  5-amino-1-(5-phospho-D-ribosyl)imidazole-4-carboxylate + L-aspartate + ATP = (2S)-2-[5-amino-1-(5-phospho-beta-D-ribosyl)imidazole-4-carboxamido]succinate + ADP + phosphate + 2 H(+) [RHEA:22628]
Step 2 of 2: adenylosuccinate lyase (EC 4.3.2.2). Genes: Runsl_5494 (A0A7U3ZR18)
  N(6)-(1,2-dicarboxyethyl)-AMP = fumarate + AMP [RHEA:16853]
  (2S)-2-[5-amino-1-(5-phospho-beta-D-ribosyl)imidazole-4-carboxamido]succinate = 5-amino-1-(5-phospho-beta-D-ribosyl)imidazole-4-carboxamide + fumarate [RHEA:23920]

Sub-pathway: formate from 10-formyl-5,6,7,8-tetrahydrofolate
Step 1 of 1: formyltetrahydrofolate deformylase (EC 3.5.1.10). Genes: purU (Runsl_1704, A0A7U3ZJ37)
  (6R)-10-formyltetrahydrofolate + H2O = (6S)-5,6,7,8-tetrahydrofolate + formate + H(+) [RHEA:19833]

Pathway: IMP biosynthesis via de novo pathway (purine metabolism) in Runella slithyformis DSM 19594.
